Organism: Triticum turgidum
Source: MapMan bin assignment (PLAZA 5.0)

Genes assigned to this bin (239):
TRITD1Av1G007910, TRITD1Av1G042100, TRITD1Av1G124520, TRITD1Av1G165870, TRITD1Av1G166730, TRITD1Av1G167750, TRITD1Av1G171800, TRITD1Av1G171810, TRITD1Bv1G000710, TRITD1Bv1G045260, TRITD1Bv1G113320, TRITD1Bv1G151390, TRITD1Bv1G152480, TRITD1Bv1G157280, TRITD1Bv1G157290, TRITD2Av1G011550, TRITD2Av1G013980, TRITD2Av1G013990, TRITD2Av1G014000, TRITD2Av1G026620, TRITD2Av1G026660, TRITD2Av1G026680, TRITD2Av1G026820, TRITD2Av1G026950, TRITD2Av1G073490,
TRITD2Av1G187570, TRITD2Av1G190470, TRITD2Av1G199420, TRITD2Av1G204280, TRITD2Av1G204330, TRITD2Av1G204340, TRITD2Av1G204960, TRITD2Av1G205140, TRITD2Av1G205170, TRITD2Av1G205250, TRITD2Av1G205500, TRITD2Av1G213190, TRITD2Av1G215780, TRITD2Av1G226090, TRITD2Av1G228040, TRITD2Av1G260100, TRITD2Av1G294670, TRITD2Av1G294680, TRITD2Av1G294710, TRITD2Av1G294720, TRITD2Av1G294750, TRITD2Bv1G016210, TRITD2Bv1G034660, TRITD2Bv1G034790, TRITD2Bv1G035010,
TRITD2Bv1G035060, TRITD2Bv1G082940, TRITD2Bv1G153240, TRITD2Bv1G156110, TRITD2Bv1G162640, TRITD2Bv1G167240, TRITD2Bv1G167290, TRITD2Bv1G168330, TRITD2Bv1G168410, TRITD2Bv1G168470, TRITD2Bv1G170200, TRITD2Bv1G180010, TRITD2Bv1G188540, TRITD2Bv1G189660, TRITD2Bv1G222590, TRITD2Bv1G264140, TRITD2Bv1G264170, TRITD2Bv1G266190, TRITD3Av1G022150, TRITD3Av1G022290, TRITD3Av1G033220, TRITD3Av1G067280, TRITD3Av1G071640, TRITD3Av1G083050, TRITD3Av1G164700,
TRITD3Av1G166070, TRITD3Av1G207660, TRITD3Av1G209080, TRITD3Av1G218440, TRITD3Av1G219620, TRITD3Av1G229830, TRITD3Av1G234110, TRITD3Av1G235010, TRITD3Av1G249030, TRITD3Av1G266030, TRITD3Av1G266230, TRITD3Av1G284350, TRITD3Bv1G025750, TRITD3Bv1G025760, TRITD3Bv1G025840, TRITD3Bv1G041170, TRITD3Bv1G076970, TRITD3Bv1G079310, TRITD3Bv1G088720, TRITD3Bv1G141680, TRITD3Bv1G142520, TRITD3Bv1G160320, TRITD3Bv1G187850, TRITD3Bv1G194010, TRITD3Bv1G210850,
TRITD3Bv1G212480, TRITD3Bv1G216610, TRITD3Bv1G223070, TRITD3Bv1G224460, TRITD3Bv1G227180, TRITD3Bv1G240700, TRITD3Bv1G260310, TRITD3Bv1G279790, TRITD3Bv1G279820, TRITD4Av1G067210, TRITD4Av1G067470, TRITD4Av1G164110, TRITD4Av1G180520, TRITD4Av1G244220, TRITD4Av1G244230, TRITD4Av1G244320, TRITD4Av1G244340, TRITD4Av1G244350, TRITD4Av1G244380, TRITD4Av1G244410, TRITD4Av1G261520, TRITD4Av1G263230, TRITD4Bv1G024500, TRITD4Bv1G036430, TRITD4Bv1G108520,
TRITD4Bv1G108860, TRITD4Bv1G182790, TRITD4Bv1G186390, TRITD4Bv1G186450, TRITD4Bv1G186460, TRITD4Bv1G186510, TRITD4Bv1G195620, TRITD5Av1G021830, TRITD5Av1G055540, TRITD5Av1G096230, TRITD5Av1G108910, TRITD5Av1G108920, TRITD5Av1G145390, TRITD5Av1G150900, TRITD5Av1G163230, TRITD5Av1G170450, TRITD5Av1G187910, TRITD5Av1G192360, TRITD5Av1G192390, TRITD5Av1G210200, TRITD5Av1G210280, TRITD5Av1G210310, TRITD5Av1G229100, TRITD5Av1G237410, TRITD5Av1G240410,
TRITD5Av1G246460, TRITD5Bv1G050250, TRITD5Bv1G078110, TRITD5Bv1G090800, TRITD5Bv1G090820, TRITD5Bv1G134880, TRITD5Bv1G140340, TRITD5Bv1G140360, TRITD5Bv1G154750, TRITD5Bv1G161590, TRITD5Bv1G178310, TRITD5Bv1G178400, TRITD5Bv1G184650, TRITD5Bv1G184660, TRITD5Bv1G206810, TRITD5Bv1G206870, TRITD5Bv1G206910, TRITD5Bv1G228550, TRITD6Av1G012370, TRITD6Av1G032560, TRITD6Av1G052180, TRITD6Av1G129340, TRITD6Av1G152910, TRITD6Av1G188990, TRITD6Av1G216660,
TRITD6Av1G216700, TRITD6Av1G223280, TRITD6Bv1G005820, TRITD6Bv1G122060, TRITD6Bv1G139310, TRITD6Bv1G179280, TRITD6Bv1G214950, TRITD6Bv1G214980, TRITD6Bv1G223630, TRITD7Av1G000850, TRITD7Av1G001680, TRITD7Av1G017550, TRITD7Av1G017560, TRITD7Av1G017570, TRITD7Av1G047760, TRITD7Av1G062170, TRITD7Av1G065380, TRITD7Av1G070180, TRITD7Av1G070350, TRITD7Av1G071940, TRITD7Av1G072430, TRITD7Av1G072650, TRITD7Av1G072740, TRITD7Av1G093320, TRITD7Av1G105480,
TRITD7Av1G137480, TRITD7Av1G151670, TRITD7Av1G157640, TRITD7Av1G166830, TRITD7Av1G167810, TRITD7Av1G173040, TRITD7Av1G178360, TRITD7Av1G187730, TRITD7Av1G192980, TRITD7Av1G246970, TRITD7Av1G247310, TRITD7Av1G275420, TRITD7Av1G279890, TRITD7Av1G279920, TRITD7Bv1G021580, TRITD7Bv1G039030, TRITD7Bv1G041740, TRITD7Bv1G046180, TRITD7Bv1G046310, TRITD7Bv1G048190, TRITD7Bv1G048460, TRITD7Bv1G048550, TRITD7Bv1G048570, TRITD7Bv1G067420, TRITD7Bv1G078740,
TRITD7Bv1G108950, TRITD7Bv1G110610, TRITD7Bv1G116620, TRITD7Bv1G124240, TRITD7Bv1G125170, TRITD7Bv1G130170, TRITD7Bv1G133330, TRITD7Bv1G139600, TRITD7Bv1G151830, TRITD7Bv1G194910, TRITD7Bv1G195180, TRITD7Bv1G229230, TRITD7Bv1G233820, TRITD7Bv1G233830

MapMan bin: RNA biosynthesis > transcriptional regulation > transcription factor (NAC)
Identifier: 15.5.17
Parent bin: RNA biosynthesis > transcriptional regulation
